CDP-diacylglycerol biosynthesis in Streptomyces botrytidirepellens

Class: Phospholipid metabolism. Proteins placed by automatic annotation (unreviewed entries).

Sub-pathway: CDP-diacylglycerol from sn-glycerol 3-phosphate
Step 3 of 3: phosphatidate cytidylyltransferase (EC 2.7.7.41). Genes: EEJ42_37065 (A0A3M8TZ01)
  a 1,2-diacyl-sn-glycero-3-phosphate + CTP + H(+) = a CDP-1,2-diacyl-sn-glycerol + diphosphate [RHEA:16229]
